Teichoic acid biosynthesis - Rubrivivax benzoatilyticus
KEGG pathway rbn00552
Organism: Rubrivivax benzoatilyticus (Prokaryotes > Bacteria > Betaproteobacteria > Rubrivivax)
The steps and any description are KEGG's general ones. This genome's genes are matched to them by orthology.
Class: Metabolism > Glycan biosynthesis and metabolism

Teichoic acids (TAs) are a class of cell surface glycopolymers found in the cell wall of Gram-positive bacteria. They are anionic polymers consisting of glycerol phosphate (GroP) or ribitol phosphate (RboP) repeat units linked by phosphodiester bonds. There are two types of teichoic acids: wall teichoic acid (WTA), which is attached to peptidoglycan by a disaccharide linkage unit, and lipoteichoic acid (LTA), which is attached to the plasma membrane by the Glc-DAG anchor. The repat units of both WTA and LTA may further be modified by glycosyl residues and/or D-alanine esters, generating structural variations.

Reactions:
* di-trans,poly-cis-Undecaprenyl diphosphate => di-trans,poly-cis-Undecaprenyl phosphate. di-trans,poly-cis-Undecaprenyl diphosphate + H2O <=> di-trans,poly-cis-Undecaprenyl phosphate + Orthophosphate (R05627, EC 3.6.1.27). Catalysed by undecaprenyl-diphosphatase: RBXJA2T_18348.

Compounds on the reference map, across all species:
UDP-N-acetyl-alpha-D-glucosamine; Choline; D-Alanine; CDP-choline; Phosphatidylglycerol; CDP-glycerol; Choline phosphate; 1,2-Diacyl-sn-glycerol; CDP-ribitol; di-trans,poly-cis-Undecaprenyl diphosphate; UDP-2-acetamido-4-dehydro-2,6-dideoxyglucose; di-trans,poly-cis-Undecaprenyl phosphate; N-Acetyl-beta-D-mannosaminyl-(1->4)-N-acetyl-alpha-D-glucosaminyl-diphospho-ditrans,octacis-undecaprenol; UDP-D-glucose; UDP-D-galactose; UDP-N-acetyl-D-glucosamine; UDP-N-acetyl-D-galactosamine; UDP-N-acetyl-D-mannosamine; beta-GlcNAc-P-undecaprenol; N-Acetyl-alpha-D-glucosaminyl-diphospho-ditrans,octacis-undecaprenol; 4-O-[(2R)-1-Glycerophospho]-N-acetyl-beta-D-mannosaminyl-(1->4)-N-acetyl-alpha-D-glucosaminyl-diphospho-ditrans,octacis-undecaprenol; PolyGroP-WTA; alpha-Glycosylated WTA; Und-PP-GlcNAc-ManNAc-GroP-RboP; PolyRboP-WTA; beta-Glycosylated WTA; (Ala)1 (Glc)1 (GlcNAc)1 (Gro)1 (ManNAc)1 (Rib-ol)2 (*)1 (P)3 (PP-Und)1; (GlcNAc)1 (Gro)2 (ManNAc)1 (P)2 (PP-Und)1; (GlcNAc)1 (Gro)2 (ManNAc)1 (Rib-ol)1 (*)1 (P)3 (PP-Und)1; alpha-O-GlcNAcylated WTA; (Ala)1 (GlcNAc)2 (Gro)2 (ManNAc)1 (Rib-ol)1 (*)1 (P)3 (PP-Und)1; beta-O-GlcNAcylated WTA; (Ala)1 (GlcNAc)2 (Gro)2 (ManNAc)1 (Rib-ol)1 (*)1 (P)3 (PP-Und)1; (GlcNAc)2 (Gro)2 (ManNAc)1 (Rib-ol)1 (*)1 (P)3 (PP-Und)1; (Ala)1 (GlcNAc)2 (Gro)2 (ManNAc)1 (Rib-ol)1 (*)1 (P)3 (PP-Und)1; (Ala)1 (Glc)1 (GlcNAc)1 (Gro)2 (ManNAc)1 (*)1 (P)2 (PP-Und)1; beta-Glc-DAG; Glc2-DAG; GroP-Glc2DAG; Polyglycerolphosphate lipoteichoic acid; (DAG)1 (Glc)2 (GlcNAc)1 (Gro)2 (*)1 (P)2; (Ala)1 (DAG)1 (Glc)2 (GlcNAc)1 (Gro)2 (*)1 (P)2; alpha-Glc-DAG; GalGlc-DAG; GroP-Gal-Glc-DAG; Polyglycerolphosphate lipoteichoic acid; Und-P-Gal; (DAG)1 (Gal)2 (Glc)1 (Gro)2 (*)1 (P)2; (Ala)1 (DAG)1 (Gal)2 (Glc)1 (Gro)2 (*)1 (P)2; UDP-AATGal; (FucNAc4N)1 (PP-Und)1; (FucNAc4N)1 (Glc)1 (PP-Und)1; (FucNAc4N)1 (Glc)1 (Rib-ol)1 (P)1 (PP-Und)1; (FucNAc4N)1 (GalNAc)1 (Glc)1 (Rib-ol)1 (P)1 (PP-Und)1; (FucNAc4N)1 (GalNAc)2 (Glc)1 (Rib-ol)1 (P)1 (PP-Und)1; (Cho)1 (FucNAc4N)1 (GalNAc)2 (Glc)1 (Rib-ol)1 (P)2 (PP-Und)1; (Cho)2 (FucNAc4N)1 (GalNAc)2 (Glc)1 (Rib-ol)1 (P)3 (PP-Und)1; (Cho)4 (FucNAc4N)2 (GalNAc)4 (Glc)2 (Rib-ol)2 (*)1 (P)6 (PP-Und)1; (Cho)4 (DAG)1 (FucNAc4N)2 (GalNAc)4 (Glc)3 (Rib-ol)2 (*)1 (P)6

Related pathways:
* Glycerolipid metabolism; Terpenoid backbone biosynthesis
